2-deoxy-D-ribose 1-phosphate degradation in Otus sunia

Class: Carbohydrate degradation. Proteins placed by automatic annotation (unreviewed entries).

Sub-pathway: D-glyceraldehyde 3-phosphate and acetaldehyde from 2-deoxy-alpha-D-ribose 1-phosphate
Step 2 of 2: deoxyribose-phosphate aldolase (EC 4.1.2.4). Genes: ENSOSUG00000001510.1 (A0A8C8AAC1)
  2-deoxy-D-ribose 5-phosphate = D-glyceraldehyde 3-phosphate + acetaldehyde [RHEA:12821]
